L-arginine biosynthesis in Methylomonas methanica MC09

Class: Amino-acid biosynthesis. Proteins placed by automatic annotation (unreviewed entries).

Sub-pathway: N(2)-acetyl-L-ornithine from L-glutamate
Step 1 of 4: amino-acid N-acetyltransferase (EC 2.3.1.1). Genes: argA (Metme_3712, F9ZW99)
  L-glutamate + acetyl-CoA = N-acetyl-L-glutamate + CoA + H(+) [RHEA:24292]
Step 1 of 4: amino-acid N-acetyltransferase (EC 2.3.1.1); glutamate N-acetyltransferase (EC 2.3.1.35). Genes: argJ (Metme_0466, G0A298)
  L-glutamate + acetyl-CoA = N-acetyl-L-glutamate + CoA + H(+) [RHEA:24292]
  N(2)-acetyl-L-ornithine + L-glutamate = N-acetyl-L-glutamate + L-ornithine [RHEA:15349]
Step 2 of 4: acetylglutamate kinase (EC 2.7.2.8). Genes: argB (Metme_3326, G0A669)
  N-acetyl-L-glutamate + ATP = N-acetyl-L-glutamyl 5-phosphate + ADP [RHEA:14629]
Step 3 of 4: N-acetyl-gamma-glutamyl-phosphate reductase (EC 1.2.1.38). Genes: argC (Metme_0791, G0A5V3)
  N-acetyl-L-glutamate 5-semialdehyde + phosphate + NADP(+) = N-acetyl-L-glutamyl 5-phosphate + NADPH + H(+) [RHEA:21588]
Step 4 of 4: acetylornithine transaminase (EC 2.6.1.11). Genes: argD (Metme_2556, F9ZXF9)
  N(2)-acetyl-L-ornithine + 2-oxoglutarate = N-acetyl-L-glutamate 5-semialdehyde + L-glutamate [RHEA:18049]

Sub-pathway: carbamoyl phosphate from bicarbonate
Step 1 of 1: carbamoyl-phosphate synthase (glutamine-hydrolyzing) (EC 6.3.5.5). Genes: carA (Metme_3297, G0A5G2)
  hydrogencarbonate + L-glutamine + 2 ATP + H2O = carbamoyl phosphate + L-glutamate + 2 ADP + phosphate + 2 H(+) [RHEA:18633]
  L-glutamine + H2O = L-glutamate + NH4(+) [RHEA:15889]
Step 1 of 1: carbamoyl-phosphate synthase (glutamine-hydrolyzing) (EC 6.3.5.5); carbamoyl-phosphate synthase (ammonia) (EC 6.3.4.16). Genes: carB (Metme_3296, G0A5G1)
  hydrogencarbonate + L-glutamine + 2 ATP + H2O = carbamoyl phosphate + L-glutamate + 2 ADP + phosphate + 2 H(+) [RHEA:18633]
  hydrogencarbonate + NH4(+) + 2 ATP = carbamoyl phosphate + 2 ADP + phosphate + 2 H(+) [RHEA:18029]

Sub-pathway: L-arginine from L-ornithine and carbamoyl phosphate
Step 2 of 3: argininosuccinate synthase (EC 6.3.4.5). Genes: argG (Metme_3720, F9ZWA7)
  L-citrulline + L-aspartate + ATP = 2-(N(omega)-L-arginino)succinate + AMP + diphosphate + H(+) [RHEA:10932]
Step 3 of 3: argininosuccinate lyase (EC 4.3.2.1). Genes: argH (Metme_3711, F9ZW98)
  2-(N(omega)-L-arginino)succinate = fumarate + L-arginine [RHEA:24020]
